Organism: Zoysia pacifica
Source: PlantRegMap (part 11 of 18)

Genes with the motif in their promoter, continued:
Zpz_sc00069.1.g00070.1.am.mkhc, Zpz_sc01705.1.g00030.1.sm.mk, Zpz_sc00251.1.g00310.1.am.mk, Zpz_sc00265.1.g00130.1.sm.mk, Zpz_sc02716.1.g00030.1.sm.mk, Zpz_sc00406.1.g00300.1.sm.mkhc, Zpz_sc06093.1.g00020.1.am.mk, Zpz_sc00086.1.g00320.1.sm.mk, Zpz_sc00491.1.g00170.1.sm.mkhc, Zpz_sc00802.1.g00020.1.am.mk, Zpz_sc00035.1.g00230.1.sm.mkhc, Zpz_sc00545.1.g00130.1.sm.mk, Zpz_sc00145.1.g00400.1.am.mk, Zpz_sc00120.1.g00370.1.am.mk, Zpz_sc05403.1.g00010.1.am.mk, Zpz_sc00420.1.g00250.1.am.mk, Zpz_sc00085.1.g00080.1.am.mk, Zpz_sc01202.1.g00110.1.sm.mkhc, Zpz_sc01006.1.g00070.1.am.mk, Zpz_sc03882.1.g00050.1.sm.mkhc, Zpz_sc04041.1.g00050.1.am.mk, Zpz_sc00140.1.g00500.1.am.mk, Zpz_sc01546.1.g00040.1.am.mkhc, Zpz_sc00608.1.g00020.1.sm.mkhc, Zpz_sc00001.1.g01230.1.sm.mkhc,
Zpz_sc02779.1.g00070.1.am.mk, Zpz_sc02083.1.g00080.1.sm.mkhc, Zpz_sc00070.1.g00100.1.am.mk, Zpz_sc00351.1.g00320.1.sm.mk, Zpz_sc06372.1.g00010.1.am.mk, Zpz_sc00338.1.g00400.1.sm.mk, Zpz_sc02686.1.g00020.1.am.mkhc, Zpz_sc01203.1.g00130.1.sm.mk, Zpz_sc00549.1.g00070.1.sm.mkhc, Zpz_sc00138.1.g00100.1.sm.mkhc, Zpz_sc00097.1.g00440.1.sm.mkhc, Zpz_sc02458.1.g00070.1.sm.mk, Zpz_sc00695.1.g00250.1.am.mk, Zpz_sc01310.1.g00100.1.am.mkhc, Zpz_sc00292.1.g00300.1.sm.mk, Zpz_sc01625.1.g00030.1.am.mkhc, Zpz_sc00026.1.g00890.1.am.mk, Zpz_sc02183.1.g00050.1.sm.mk, Zpz_sc00563.1.g00170.1.am.mk, Zpz_sc01210.1.g00140.1.am.mk, Zpz_sc00449.1.g00150.1.am.mk, Zpz_sc02403.1.g00030.1.am.mk, Zpz_sc04824.1.g00050.1.am.mk, Zpz_sc01711.1.g00090.1.am.mk, Zpz_sc02680.1.g00110.1.am.mk,
Zpz_sc00171.1.g00290.1.sm.mkhc, Zpz_sc05873.1.g00010.1.am.mk, Zpz_sc00480.1.g00020.1.sm.mkhc, Zpz_sc00041.1.g00300.1.am.mk, Zpz_sc01056.1.g00010.1.am.mk, Zpz_sc01044.1.g00090.1.sm.mkhc, Zpz_sc00567.1.g00180.1.am.mk, Zpz_sc02354.1.g00020.1.sm.mk, Zpz_sc00259.1.g00080.1.sm.mk, Zpz_sc00309.1.g00260.1.sm.mkhc, Zpz_sc00523.1.g00180.1.sm.mk, Zpz_sc00042.1.g00030.1.sm.mkhc, Zpz_sc00109.1.g00650.1.am.mkhc, Zpz_sc00712.1.g00120.1.am.mkhc, Zpz_sc00399.1.g00130.1.am.mk, Zpz_sc00826.1.g00010.1.sm.mk, Zpz_sc01778.1.g00100.1.sm.mk, Zpz_sc03517.1.g00030.1.am.mkhc, Zpz_sc03520.1.g00060.1.am.mk, Zpz_sc03150.1.g00040.1.sm.mkhc, Zpz_sc02970.1.g00020.1.sm.mkhc, Zpz_sc00962.1.g00210.1.am.mk, Zpz_sc01400.1.g00050.1.sm.mk, Zpz_sc01158.1.g00130.1.am.mk, Zpz_sc01152.1.g00020.1.am.mk,
Zpz_sc00261.1.g00330.1.sm.mk, Zpz_sc00481.1.g00290.1.es.mkhc, Zpz_sc01885.1.g00030.1.sm.mkhc, Zpz_sc04101.1.g00050.1.sm.mk, Zpz_sc01819.1.g00110.1.sm.mk, Zpz_sc01250.1.g00100.1.am.mk, Zpz_sc01806.1.g00010.1.am.mk, Zpz_sc05075.1.g00030.1.am.mk, Zpz_sc00181.1.g00440.1.am.mk, Zpz_sc00894.1.g00080.1.sm.mkhc, Zpz_sc03085.1.g00110.1.am.mk, Zpz_sc00120.1.g00130.1.sm.mkhc, Zpz_sc00925.1.g00030.1.am.mk, Zpz_sc04867.1.g00010.1.am.mk, Zpz_sc01159.1.g00170.1.sm.mkhc, Zpz_sc01160.1.g00130.1.sm.mk, Zpz_sc00058.1.g00110.1.sm.mkhc, Zpz_sc06225.1.g00010.1.am.mk, Zpz_sc00033.1.g00630.1.sm.mkhc, Zpz_sc02496.1.g00040.1.sm.mkhc, Zpz_sc01710.1.g00050.1.sm.mk, Zpz_sc01535.1.g00130.1.am.mk, Zpz_sc01876.1.g00060.1.am.mkhc, Zpz_sc00588.1.g00330.1.am.mk, Zpz_sc00277.1.g00200.1.am.mk,
Zpz_sc01970.1.g00100.1.am.mk, Zpz_sc01708.1.g00020.1.sm.mkhc, Zpz_sc01432.1.g00060.1.am.mk, Zpz_sc00444.1.g00140.1.am.mk, Zpz_sc00065.1.g00340.1.am.mk, Zpz_sc01679.1.g00020.1.am.mk, Zpz_sc01437.1.g00130.1.sm.mkhc, Zpz_sc00042.1.g00340.1.sm.mkhc, Zpz_sc00608.1.g00060.1.am.mk, Zpz_sc01352.1.g00250.1.sm.mkhc, Zpz_sc00088.1.g00020.1.sm.mk, Zpz_sc00057.1.g00260.1.am.mk, Zpz_sc01427.1.g00150.1.sm.mkhc, Zpz_sc01665.1.g00050.1.sm.mk, Zpz_sc01919.1.g00090.1.am.mk, Zpz_sc00050.1.g00250.1.sm.mkhc, Zpz_sc01437.1.g00030.1.am.mk, Zpz_sc01975.1.g00070.1.sm.mk, Zpz_sc02206.1.g00120.1.sm.mk, Zpz_sc00127.1.g00430.1.sm.mk, Zpz_sc03314.1.g00070.1.sm.mkhc, Zpz_sc00596.1.g00030.1.am.mk, Zpz_sc00186.1.g00220.1.am.mk, Zpz_sc00816.1.g00030.1.sm.mk, Zpz_sc03491.1.g00040.1.am.mk,
Zpz_sc00823.1.g00090.1.am.mk, Zpz_sc00476.1.g00130.1.sm.mk, Zpz_sc00440.1.g00070.1.am.mk, Zpz_sc06213.1.g00020.1.am.mk, Zpz_sc01068.1.g00130.1.am.mk, Zpz_sc00251.1.g00330.1.sm.mkhc, Zpz_sc00966.1.g00180.1.sm.mk, Zpz_sc00763.1.g00080.1.sm.mk, Zpz_sc01071.1.g00120.1.sm.mkhc, Zpz_sc02409.1.g00020.1.sm.mk, Zpz_sc00564.1.g00060.1.am.mk, Zpz_sc01323.1.g00160.1.am.mk, Zpz_sc02617.1.g00080.1.am.mk, Zpz_sc00509.1.g00300.1.sm.mkhc, Zpz_sc01457.1.g00060.1.sm.mkhc, Zpz_sc00314.1.g00180.1.am.mk, Zpz_sc00875.1.g00020.1.am.mk, Zpz_sc00764.1.g00190.1.am.mk, Zpz_sc00838.1.g00080.1.sm.mk, Zpz_sc00179.1.g00090.1.am.mk, Zpz_sc02632.1.g00060.1.sm.mkhc, Zpz_sc01056.1.g00020.1.sm.mk, Zpz_sc01616.1.g00010.1.am.mk, Zpz_sc01397.1.g00220.1.sm.mkhc, Zpz_sc00210.1.g00070.1.sm.mk,
Zpz_sc00113.1.g00330.1.am.mk, Zpz_sc06030.1.g00010.1.am.mk, Zpz_sc00927.1.g00240.1.sm.mkhc, Zpz_sc05260.1.g00010.1.am.mk, Zpz_sc03724.1.g00020.1.am.mk, Zpz_sc01641.1.g00040.1.am.mk, Zpz_sc04021.1.g00030.1.am.mk, Zpz_sc00139.1.g00030.1.sm.mkhc, Zpz_sc01691.1.g00120.1.sm.mk, Zpz_sc01713.1.g00150.1.sm.mkhc, Zpz_sc04785.1.g00010.1.sm.mkhc, Zpz_sc00665.1.g00050.1.sm.mk, Zpz_sc00985.1.g00090.1.sm.mk, Zpz_sc07909.1.g00010.1.am.mk, Zpz_sc00579.1.g00280.1.am.mk, Zpz_sc02270.1.g00030.1.sm.mk, Zpz_sc01263.1.g00020.1.sm.mkhc, Zpz_sc00939.1.g00040.1.am.mk, Zpz_sc00645.1.g00040.1.sm.mk, Zpz_sc00096.1.g00190.1.sm.mk, Zpz_sc02041.1.g00070.1.am.mk, Zpz_sc00283.1.g00160.1.sm.mk, Zpz_sc00036.1.g00520.1.am.mk, Zpz_sc03478.1.g00020.1.am.mk, Zpz_sc05139.1.g00010.1.am.mk,
Zpz_sc01865.1.g00020.1.am.mk, Zpz_sc00896.1.g00130.1.sm.mk, Zpz_sc00842.1.g00100.1.sm.mkhc, Zpz_sc01676.1.g00170.1.sm.mk, Zpz_sc00750.1.g00030.1.sm.mkhc, Zpz_sc00238.1.g00060.1.sm.mkhc, Zpz_sc01277.1.g00140.1.am.mk, Zpz_sc01636.1.g00090.1.am.mkhc, Zpz_sc00117.1.g00170.1.am.mk, Zpz_sc00239.1.g00060.1.am.mk, Zpz_sc00406.1.g00070.1.am.mk, Zpz_sc00143.1.g00200.1.sm.mkhc, Zpz_sc00194.1.g00110.1.am.mk, Zpz_sc00461.1.g00250.1.am.mkhc, Zpz_sc00432.1.g00040.1.sm.mk, Zpz_sc03621.1.g00050.1.sm.mk, Zpz_sc04193.1.g00020.1.am.mk, Zpz_sc00795.1.g00080.1.am.mk, Zpz_sc00022.1.g00340.1.am.mk, Zpz_sc01903.1.g00070.1.am.mk, Zpz_sc03496.1.g00060.1.sm.mkhc, Zpz_sc02164.1.g00050.1.sm.mkhc, Zpz_sc00895.1.g00080.1.sm.mkhc, Zpz_sc02814.1.g00040.1.am.mk, Zpz_sc00192.1.g00410.1.sm.mkhc,
Zpz_sc00181.1.g00600.1.am.mk, Zpz_sc00878.1.g00020.1.sm.mk, Zpz_sc00146.1.g00260.1.am.mk, Zpz_sc00908.1.g00070.1.am.mk, Zpz_sc00472.1.g00110.1.am.mk, Zpz_sc04043.1.g00060.1.am.mk, Zpz_sc03565.1.g00060.1.am.mk, Zpz_sc10540.1.g00010.1.sm.mk, Zpz_sc00242.1.g00020.1.sm.mk, Zpz_sc00354.1.g00080.1.am.mk, Zpz_sc00505.1.g00100.1.am.mk, Zpz_sc01156.1.g00080.1.sm.mkhc, Zpz_sc00544.1.g00030.1.am.mk, Zpz_sc00001.1.g01200.1.am.mk, Zpz_sc01522.1.g00030.1.am.mk, Zpz_sc00562.1.g00060.1.sm.mkhc, Zpz_sc00368.1.g00290.1.am.mk, Zpz_sc02770.1.g00020.1.am.mk, Zpz_sc01796.1.g00100.1.sm.mkhc, Zpz_sc03890.1.g00010.1.am.mk, Zpz_sc03540.1.g00010.1.am.mk, Zpz_sc01852.1.g00070.1.am.mk, Zpz_sc00027.1.g00570.1.sm.mkhc, Zpz_sc00086.1.g00530.1.sm.mkhc, Zpz_sc03764.1.g00010.1.am.mk,
Zpz_sc00264.1.g00340.1.sm.mkhc, Zpz_sc03839.1.g00030.1.am.mk, Zpz_sc00418.1.g00190.1.sm.mkhc, Zpz_sc01419.1.g00100.1.sm.mk, Zpz_sc01771.1.g00040.1.sm.mk, Zpz_sc00017.1.g00440.1.am.mkhc, Zpz_sc01314.1.g00170.1.sm.mkhc, Zpz_sc01070.1.g00140.1.sm.mk, Zpz_sc00892.1.g00100.1.sm.mk, Zpz_sc00103.1.g00170.1.am.mk, Zpz_sc07153.1.g00010.1.am.mk, Zpz_sc00315.1.g00310.1.am.mk, Zpz_sc00844.1.g00220.1.am.mk, Zpz_sc01074.1.g00140.1.sm.mk, Zpz_sc03018.1.g00150.1.am.mkhc, Zpz_sc05255.1.g00010.1.am.mk, Zpz_sc02825.1.g00010.1.sm.mk, Zpz_sc00048.1.g00420.1.sm.mk, Zpz_sc02506.1.g00080.1.sm.mkhc, Zpz_sc05076.1.g00030.1.am.mk, Zpz_sc00349.1.g00010.1.am.mkhc, Zpz_sc03464.1.g00020.1.am.mk, Zpz_sc01375.1.g00120.1.am.mk, Zpz_sc00656.1.g00050.1.sm.mk, Zpz_sc00115.1.g00130.1.sm.mkhc,
Zpz_sc00109.1.g00080.1.sm.mkhc, Zpz_sc02362.1.g00140.1.sm.mk, Zpz_sc00037.1.g00410.1.sm.mk, Zpz_sc00377.1.g00180.1.sm.mkhc, Zpz_sc00475.1.g00170.1.sm.mk, Zpz_sc01584.1.g00130.1.sm.mkhc, Zpz_sc04530.1.g00020.1.sm.mkhc, Zpz_sc00539.1.g00290.1.am.mk, Zpz_sc06064.1.g00010.1.am.mk, Zpz_sc00077.1.g00070.1.am.mk, Zpz_sc00406.1.g00280.1.am.mk, Zpz_sc03180.1.g00020.1.sm.mk, Zpz_sc00149.1.g00270.1.sm.mk, Zpz_sc04949.1.g00010.1.am.mk, Zpz_sc01553.1.g00110.1.am.mk, Zpz_sc01110.1.g00110.1.sm.mkhc, Zpz_sc00220.1.g00050.1.sm.mkhc, Zpz_sc00318.1.g00220.1.am.mk, Zpz_sc00685.1.g00110.1.am.mk, Zpz_sc00060.1.g00760.1.am.mk, Zpz_sc00628.1.g00390.1.am.mk, Zpz_sc00928.1.g00090.1.am.mk, Zpz_sc00395.1.g00140.1.am.mk, Zpz_sc03554.1.g00040.1.sm.mk, Zpz_sc01455.1.g00210.1.sm.mkhc,
Zpz_sc01675.1.g00010.1.am.mk, Zpz_sc03840.1.g00040.1.sm.mkhc, Zpz_sc01392.1.g00020.1.sm.mkhc, Zpz_sc00014.1.g00600.1.am.mk, Zpz_sc01572.1.g00180.1.am.mk, Zpz_sc01721.1.g00150.1.am.mk, Zpz_sc00018.1.g00380.1.am.mk, Zpz_sc03480.1.g00010.1.am.mk, Zpz_sc00007.1.g01410.1.sm.mk, Zpz_sc01309.1.g00080.1.sm.mkhc, Zpz_sc02744.1.g00060.1.am.mk, Zpz_sc00730.1.g00270.1.am.mk, Zpz_sc00682.1.g00140.1.sm.mk, Zpz_sc03315.1.g00070.1.am.mk, Zpz_sc00017.1.g01420.1.am.mkhc, Zpz_sc00253.1.g00320.1.sm.mkhc, Zpz_sc01776.1.g00090.1.sm.mk, Zpz_sc00174.1.g00330.1.sm.mkhc, Zpz_sc01435.1.g00030.1.sm.mkhc, Zpz_sc00931.1.g00180.1.am.mk, Zpz_sc01370.1.g00080.1.sm.mkhc, Zpz_sc01610.1.g00080.1.am.mk, Zpz_sc00004.1.g01630.1.sm.mkhc, Zpz_sc00018.1.g00850.1.sm.mkhc, Zpz_sc00097.1.g00200.1.sm.mkhc,
Zpz_sc00073.1.g00120.1.sm.mkhc, Zpz_sc01297.1.g00190.1.sm.mk, Zpz_sc01336.1.g00080.1.am.mkhc, Zpz_sc00012.1.g00840.1.sm.mkhc, Zpz_sc03539.1.g00030.1.sm.mk, Zpz_sc03211.1.g00030.1.am.mk, Zpz_sc00069.1.g00270.1.am.mk, Zpz_sc00072.1.g00480.1.sm.mkhc, Zpz_sc00024.1.g00350.1.am.mkhc, Zpz_sc00304.1.g00240.1.sm.mk, Zpz_sc00470.1.g00300.1.am.mkhc, Zpz_sc00394.1.g00040.1.sm.mkhc, Zpz_sc00307.1.g00050.1.am.mk, Zpz_sc00820.1.g00080.1.sm.mkhc, Zpz_sc00039.1.g00170.1.sm.mk, Zpz_sc02641.1.g00040.1.sm.mkhc, Zpz_sc03917.1.g00010.1.am.mk, Zpz_sc02465.1.g00010.1.am.mk, Zpz_sc00714.1.g00270.1.sm.mk, Zpz_sc00030.1.g00760.1.am.mk, Zpz_sc00275.1.g00390.1.am.mk, Zpz_sc00003.1.g00240.1.sm.mkhc, Zpz_sc01346.1.g00040.1.sm.mkhc, Zpz_sc03610.1.g00040.1.sm.mk, Zpz_sc00436.1.g00070.1.am.mk,
Zpz_sc02393.1.g00110.1.sm.mkhc, Zpz_sc02789.1.g00030.1.am.mk, Zpz_sc01150.1.g00080.1.sm.mkhc, Zpz_sc01986.1.g00050.1.sm.mkhc, Zpz_sc00428.1.g00050.1.sm.mkhc, Zpz_sc00030.1.g00690.1.sm.mkhc, Zpz_sc00031.1.g01040.1.sm.mkhc, Zpz_sc00438.1.g00410.1.am.mkhc, Zpz_sc01731.1.g00030.1.am.mk, Zpz_sc00086.1.g00330.1.am.mk, Zpz_sc00207.1.g00060.1.sm.mkhc, Zpz_sc02822.1.g00040.1.sm.mkhc, Zpz_sc01694.1.g00020.1.sm.mkhc, Zpz_sc00888.1.g00170.1.am.mkhc, Zpz_sc00064.1.g00410.1.sm.mkhc, Zpz_sc01981.1.g00010.1.am.mk, Zpz_sc00794.1.g00170.1.sm.mkhc, Zpz_sc00670.1.g00120.1.am.mk, Zpz_sc03688.1.g00020.1.am.mk, Zpz_sc04567.1.g00050.1.sm.mk, Zpz_sc00738.1.g00190.1.am.mk, Zpz_sc00989.1.g00010.1.am.mk, Zpz_sc03126.1.g00070.1.am.mk, Zpz_sc00727.1.g00120.1.sm.mk, Zpz_sc00780.1.g00060.1.sm.mk,
Zpz_sc05847.1.g00010.1.sm.mkhc, Zpz_sc02733.1.g00020.1.am.mkhc, Zpz_sc03905.1.g00010.1.am.mkhc, Zpz_sc02704.1.g00020.1.am.mkhc, Zpz_sc00838.1.g00320.1.sm.mkhc, Zpz_sc01182.1.g00150.1.sm.mkhc, Zpz_sc02116.1.g00080.1.sm.mkhc, Zpz_sc02159.1.g00050.1.sm.mkhc, Zpz_sc01329.1.g00130.1.sm.mk, Zpz_sc03970.1.g00050.1.sm.mkhc, Zpz_sc00351.1.g00070.1.am.mk, Zpz_sc02372.1.g00080.1.sm.mk, Zpz_sc00779.1.g00060.1.sm.mk, Zpz_sc00261.1.g00400.1.sm.mk, Zpz_sc00001.1.g00220.1.sm.mk, Zpz_sc00586.1.g00090.1.am.mk, Zpz_sc01556.1.g00120.1.sm.mkhc, Zpz_sc00091.1.g00330.1.es.mkhc, Zpz_sc00002.1.g00770.1.am.mk, Zpz_sc02007.1.g00100.1.am.mk, Zpz_sc00591.1.g00220.1.am.mkhc, Zpz_sc01128.1.g00050.1.sm.mkhc, Zpz_sc03155.1.g00030.1.am.mk, Zpz_sc00774.1.g00280.1.am.mk, Zpz_sc01202.1.g00020.1.sm.mkhc,
Zpz_sc00257.1.g00050.1.sm.mk, Zpz_sc01250.1.g00180.1.sm.mkhc, Zpz_sc01591.1.g00030.1.sm.mk, Zpz_sc00146.1.g00650.1.sm.mkhc, Zpz_sc00381.1.g00300.1.am.mkhc, Zpz_sc00196.1.g00220.1.sm.mkhc, Zpz_sc00446.1.g00130.1.sm.mkhc, Zpz_sc00017.1.g01500.1.sm.mkhc, Zpz_sc00655.1.g00190.1.sm.mk, Zpz_sc02769.1.g00020.1.sm.mk, Zpz_sc00041.1.g00230.1.am.mk, Zpz_sc02661.1.g00020.1.am.mk, Zpz_sc04381.1.g00020.1.am.mk, Zpz_sc03052.1.g00030.1.sm.mkhc, Zpz_sc03966.1.g00040.1.am.mk, Zpz_sc01700.1.g00100.1.am.mk, Zpz_sc02986.1.g00020.1.sm.mkhc, Zpz_sc00759.1.g00100.1.sm.mk, Zpz_sc01719.1.g00060.1.sm.mk, Zpz_sc00908.1.g00110.1.sm.mk, Zpz_sc00164.1.g00100.1.sm.mkhc, Zpz_sc03391.1.g00090.1.sm.mkhc, Zpz_sc01161.1.g00200.1.sm.mkhc, Zpz_sc00016.1.g00090.1.sm.mkhc, Zpz_sc01852.1.g00080.1.sm.mkhc,
Zpz_sc00780.1.g00350.1.am.mk, Zpz_sc00838.1.g00110.1.am.mk, Zpz_sc01611.1.g00120.1.am.mk, Zpz_sc00928.1.g00100.1.am.mkhc, Zpz_sc00206.1.g00190.1.am.mk, Zpz_sc04200.1.g00030.1.sm.mkhc, Zpz_sc03467.1.g00060.1.am.mk, Zpz_sc00836.1.g00130.1.sm.mkhc, Zpz_sc00341.1.g00050.1.am.mk, Zpz_sc00005.1.g00150.1.sm.mk, Zpz_sc02220.1.g00030.1.sm.mkhc, Zpz_sc00853.1.g00060.1.am.mk, Zpz_sc01998.1.g00070.1.sm.mkhc, Zpz_sc00113.1.g00660.1.sm.mkhc, Zpz_sc00314.1.g00460.1.sm.mk, Zpz_sc00276.1.g00260.1.am.mkhc, Zpz_sc00903.1.g00040.1.sm.mkhc, Zpz_sc03740.1.g00040.1.am.mk, Zpz_sc02007.1.g00010.1.sm.mk, Zpz_sc00361.1.g00210.1.sm.mk, Zpz_sc00019.1.g00130.1.sm.mk, Zpz_sc03548.1.g00020.1.sm.mkhc, Zpz_sc03786.1.g00020.1.am.mk, Zpz_sc00007.1.g00810.1.sm.mk, Zpz_sc05302.1.g00030.1.am.mk,
Zpz_sc00569.1.g00060.1.am.mk, Zpz_sc00111.1.g00100.1.sm.mkhc, Zpz_sc00113.1.g00190.1.sm.mk, Zpz_sc00550.1.g00200.1.sm.mkhc, Zpz_sc04048.1.g00020.1.am.mk, Zpz_sc00222.1.g00060.1.sm.mk, Zpz_sc04602.1.g00040.1.am.mk, Zpz_sc00194.1.g00120.1.sm.mk, Zpz_sc01781.1.g00050.1.am.mkhc, Zpz_sc00620.1.g00030.1.am.mk, Zpz_sc02185.1.g00100.1.sm.mkhc, Zpz_sc01577.1.g00080.1.am.mk, Zpz_sc02316.1.g00070.1.sm.mkhc, Zpz_sc00668.1.g00150.1.sm.mkhc, Zpz_sc01255.1.g00020.1.sm.mkhc, Zpz_sc02073.1.g00050.1.am.mk, Zpz_sc00567.1.g00120.1.sm.mk, Zpz_sc01502.1.g00210.1.am.mk, Zpz_sc00181.1.g00270.1.sm.mkhc, Zpz_sc00799.1.g00130.1.sm.mkhc, Zpz_sc00157.1.g00630.1.am.mkhc, Zpz_sc00059.1.g00160.1.es.mkhc, Zpz_sc00174.1.g00550.1.sm.mk, Zpz_sc01460.1.g00070.1.am.mk, Zpz_sc00585.1.g00150.1.am.mk,
Zpz_sc03003.1.g00040.1.sm.mkhc, Zpz_sc00252.1.g00080.1.sm.mkhc, Zpz_sc00829.1.g00240.1.sm.mkhc, Zpz_sc02676.1.g00100.1.sm.mk, Zpz_sc00854.1.g00340.1.am.mk, Zpz_sc01186.1.g00050.1.am.mk, Zpz_sc01919.1.g00180.1.sm.mk, Zpz_sc00630.1.g00120.1.sm.mk, Zpz_sc00748.1.g00020.1.am.mk, Zpz_sc00312.1.g00090.1.am.mk, Zpz_sc00062.1.g00030.1.sm.mk, Zpz_sc00196.1.g00270.1.sm.mkhc, Zpz_sc02883.1.g00070.1.am.mk, Zpz_sc02454.1.g00030.1.am.mk, Zpz_sc00769.1.g00070.1.sm.mk, Zpz_sc03246.1.g00040.1.sm.mk, Zpz_sc01172.1.g00060.1.sm.mkhc, Zpz_sc01127.1.g00120.1.sm.mkhc, Zpz_sc00246.1.g00020.1.am.mk, Zpz_sc01825.1.g00060.1.sm.mk, Zpz_sc00264.1.g00080.1.am.mk, Zpz_sc03881.1.g00050.1.sm.mkhc, Zpz_sc01741.1.g00050.1.am.mk, Zpz_sc00058.1.g00730.1.am.mk, Zpz_sc00717.1.g00240.1.sm.mkhc,
Zpz_sc00451.1.g00090.1.am.mk, Zpz_sc00650.1.g00320.1.am.mk, Zpz_sc02054.1.g00060.1.am.mk, Zpz_sc00495.1.g00440.1.sm.mkhc, Zpz_sc03694.1.g00020.1.am.mk, Zpz_sc02047.1.g00030.1.sm.mkhc, Zpz_sc00576.1.g00060.1.sm.mkhc, Zpz_sc02126.1.g00110.1.am.mk, Zpz_sc00390.1.g00220.1.am.mk, Zpz_sc01795.1.g00050.1.am.mk, Zpz_sc00171.1.g00040.1.am.mkhc, Zpz_sc01287.1.g00070.1.sm.mk, Zpz_sc02621.1.g00110.1.am.mk, Zpz_sc01484.1.g00020.1.am.mkhc, Zpz_sc00018.1.g00450.1.sm.mk, Zpz_sc01833.1.g00010.1.sm.mk, Zpz_sc00229.1.g00020.1.am.mk, Zpz_sc01298.1.g00060.1.am.mk, Zpz_sc01879.1.g00140.1.sm.mkhc, Zpz_sc02174.1.g00080.1.sm.mkhc, Zpz_sc06361.1.g00010.1.am.mk, Zpz_sc02463.1.g00150.1.sm.mkhc, Zpz_sc00096.1.g00180.1.sm.mk, Zpz_sc00687.1.g00230.1.am.mkhc, Zpz_sc00557.1.g00220.1.am.mk,
Zpz_sc00208.1.g00120.1.sm.mkhc, Zpz_sc00312.1.g00380.1.am.mk, Zpz_sc00598.1.g00270.1.sm.mkhc, Zpz_sc03132.1.g00020.1.sm.mkhc, Zpz_sc00587.1.g00220.1.am.mk, Zpz_sc01241.1.g00160.1.am.mk, Zpz_sc02306.1.g00010.1.am.mk, Zpz_sc02880.1.g00020.1.am.mk, Zpz_sc03755.1.g00050.1.sm.mk, Zpz_sc00859.1.g00050.1.sm.mk, Zpz_sc00850.1.g00180.1.sm.mkhc, Zpz_sc00546.1.g00040.1.am.mkhc, Zpz_sc00108.1.g00600.1.am.mk, Zpz_sc00481.1.g00330.1.sm.mk, Zpz_sc06297.1.g00010.1.am.mk, Zpz_sc03283.1.g00020.1.sm.mkhc, Zpz_sc01421.1.g00070.1.am.mk, Zpz_sc00529.1.g00210.1.sm.mk, Zpz_sc01360.1.g00140.1.am.mk, Zpz_sc01431.1.g00190.1.sm.mk, Zpz_sc00043.1.g00390.1.sm.mk, Zpz_sc02571.1.g00010.1.sm.mkhc, Zpz_sc02717.1.g00120.1.sm.mkhc, Zpz_sc00282.1.g00190.1.sm.mk, Zpz_sc02443.1.g00010.1.am.mk,
Zpz_sc00105.1.g00320.1.am.mk, Zpz_sc00111.1.g00150.1.am.mk, Zpz_sc00395.1.g00320.1.sm.mkhc, Zpz_sc01497.1.g00020.1.es.mkhc, Zpz_sc03682.1.g00030.1.am.mk, Zpz_sc01149.1.g00130.1.sm.mk, Zpz_sc00143.1.g00120.1.sm.mkhc, Zpz_sc00289.1.g00230.1.sm.mkhc, Zpz_sc02515.1.g00050.1.sm.mkhc, Zpz_sc01276.1.g00180.1.am.mk, Zpz_sc01348.1.g00080.1.sm.mk, Zpz_sc00563.1.g00200.1.sm.mk, Zpz_sc00999.1.g00110.1.sm.mkhc, Zpz_sc00356.1.g00340.1.am.mk, Zpz_sc00644.1.g00050.1.am.mk, Zpz_sc07651.1.g00010.1.am.mk, Zpz_sc00316.1.g00170.1.sm.mkhc, Zpz_sc01745.1.g00130.1.sm.mk, Zpz_sc00068.1.g00120.1.sm.mk, Zpz_sc02307.1.g00120.1.am.mkhc, Zpz_sc00048.1.g00740.1.sm.mkhc, Zpz_sc03523.1.g00060.1.sm.mk, Zpz_sc00717.1.g00130.1.sm.mkhc, Zpz_sc02259.1.g00130.1.am.mk, Zpz_sc03779.1.g00040.1.sm.mkhc,
Zpz_sc00001.1.g01830.1.sm.mkhc, Zpz_sc03163.1.g00060.1.am.mk, Zpz_sc01982.1.g00100.1.am.mk, Zpz_sc00811.1.g00360.1.sm.mkhc, Zpz_sc00554.1.g00260.1.am.mk, Zpz_sc07178.1.g00010.1.am.mk, Zpz_sc02717.1.g00100.1.am.mk, Zpz_sc00150.1.g00470.1.am.mk, Zpz_sc02109.1.g00110.1.am.mk, Zpz_sc00414.1.g00140.1.sm.mk, Zpz_sc01047.1.g00130.1.sm.mkhc, Zpz_sc00549.1.g00060.1.sm.mkhc, Zpz_sc03783.1.g00070.1.sm.mk, Zpz_sc01635.1.g00050.1.sm.mk, Zpz_sc00564.1.g00310.1.sm.mk, Zpz_sc00987.1.g00110.1.sm.mk, Zpz_sc04932.1.g00040.1.am.mk, Zpz_sc00061.1.g00290.1.sm.mkhc, Zpz_sc00002.1.g00600.1.sm.mk, Zpz_sc01147.1.g00150.1.am.mk, Zpz_sc00438.1.g00160.1.sm.mkhc, Zpz_sc01253.1.g00220.1.sm.mk, Zpz_sc00814.1.g00130.1.sm.mkhc, Zpz_sc00533.1.g00190.1.am.mk, Zpz_sc00053.1.g00360.1.sm.mkhc,
Zpz_sc03157.1.g00010.1.am.mk, Zpz_sc00168.1.g00220.1.am.mk, Zpz_sc00033.1.g00330.1.am.mk, Zpz_sc01023.1.g00090.1.am.mk, Zpz_sc00259.1.g00500.1.am.mk, Zpz_sc00194.1.g00340.1.am.mk, Zpz_sc00003.1.g01950.1.sm.mkhc, Zpz_sc00957.1.g00060.1.sm.mk, Zpz_sc02618.1.g00080.1.am.mk, Zpz_sc00654.1.g00150.1.am.mk, Zpz_sc01019.1.g00260.1.am.mkhc, Zpz_sc02136.1.g00030.1.am.mk, Zpz_sc04388.1.g00010.1.sm.mkhc, Zpz_sc01478.1.g00040.1.sm.mk, Zpz_sc01237.1.g00060.1.sm.mkhc, Zpz_sc00318.1.g00190.1.am.mk, Zpz_sc00168.1.g00070.1.am.mk, Zpz_sc02375.1.g00050.1.sm.mkhc, Zpz_sc05160.1.g00010.1.am.mk, Zpz_sc03789.1.g00020.1.sm.mk, Zpz_sc00269.1.g00340.1.sm.mk, Zpz_sc02584.1.g00030.1.sm.mkhc, Zpz_sc00900.1.g00280.1.am.mkhc, Zpz_sc00415.1.g00070.1.es.mkhc, Zpz_sc00634.1.g00040.1.sm.mk,
Zpz_sc00031.1.g01060.1.am.mk, Zpz_sc00631.1.g00260.1.sm.mkhc, Zpz_sc00104.1.g00240.1.am.mk, Zpz_sc04102.1.g00030.1.am.mk, Zpz_sc01087.1.g00170.1.es.mkhc, Zpz_sc01978.1.g00040.1.sm.mkhc, Zpz_sc00117.1.g00150.1.am.mk, Zpz_sc03403.1.g00030.1.am.mk, Zpz_sc00045.1.g00310.1.es.mkhc, Zpz_sc00058.1.g00580.1.am.mk, Zpz_sc00235.1.g00170.1.am.mk, Zpz_sc02716.1.g00100.1.am.mk, Zpz_sc00395.1.g00180.1.sm.mk, Zpz_sc02540.1.g00040.1.am.mk, Zpz_sc00707.1.g00190.1.am.mk, Zpz_sc00353.1.g00040.1.am.mk, Zpz_sc00097.1.g00150.1.sm.mkhc, Zpz_sc00001.1.g02690.1.sm.mk, Zpz_sc01846.1.g00110.1.sm.mk, Zpz_sc01449.1.g00030.1.sm.mkhc, Zpz_sc00134.1.g00340.1.am.mk, Zpz_sc00107.1.g00200.1.am.mkhc, Zpz_sc00109.1.g00240.1.am.mk, Zpz_sc04216.1.g00020.1.am.mk, Zpz_sc01085.1.g00050.1.sm.mkhc,
Zpz_sc00234.1.g00320.1.sm.mkhc, Zpz_sc01017.1.g00050.1.sm.mk, Zpz_sc01871.1.g00070.1.sm.mkhc, Zpz_sc02247.1.g00030.1.am.mk, Zpz_sc00015.1.g00770.1.am.mk, Zpz_sc00610.1.g00120.1.sm.mk, Zpz_sc03864.1.g00040.1.am.mk, Zpz_sc00227.1.g00360.1.am.mk, Zpz_sc02122.1.g00020.1.am.mk, Zpz_sc02457.1.g00010.1.am.mk, Zpz_sc03510.1.g00030.1.am.mk, Zpz_sc01953.1.g00090.1.am.mk, Zpz_sc02401.1.g00040.1.sm.mk, Zpz_sc02508.1.g00110.1.am.mk, Zpz_sc00002.1.g00420.1.am.mk, Zpz_sc01318.1.g00100.1.sm.mkhc, Zpz_sc00110.1.g00260.1.am.mk, Zpz_sc03513.1.g00050.1.sm.mk, Zpz_sc02627.1.g00050.1.sm.mk, Zpz_sc00372.1.g00480.1.sm.mk, Zpz_sc00948.1.g00180.1.sm.mk, Zpz_sc00515.1.g00130.1.am.mk, Zpz_sc02273.1.g00040.1.sm.mk, Zpz_sc01808.1.g00160.1.sm.mkhc, Zpz_sc00802.1.g00130.1.sm.mk,
Zpz_sc02751.1.g00030.1.sm.mk, Zpz_sc02681.1.g00100.1.am.mk, Zpz_sc03854.1.g00030.1.am.mk, Zpz_sc03555.1.g00080.1.sm.mk, Zpz_sc00148.1.g00540.1.sm.mk, Zpz_sc00598.1.g00110.1.sm.mk, Zpz_sc00146.1.g00280.1.am.mk, Zpz_sc01055.1.g00090.1.sm.mkhc, Zpz_sc00055.1.g00010.1.sm.mk, Zpz_sc00192.1.g00010.1.am.mk, Zpz_sc04125.1.g00020.1.am.mk, Zpz_sc02813.1.g00050.1.am.mk, Zpz_sc00515.1.g00120.1.sm.mkhc, Zpz_sc00003.1.g01570.1.sm.mk, Zpz_sc03066.1.g00010.1.am.mk, Zpz_sc01494.1.g00120.1.am.mkhc, Zpz_sc06236.1.g00010.1.am.mk, Zpz_sc01018.1.g00040.1.sm.mkhc, Zpz_sc00124.1.g00730.1.am.mkhc, Zpz_sc00467.1.g00100.1.sm.mkhc, Zpz_sc00346.1.g00400.1.sm.mk, Zpz_sc00496.1.g00150.1.sm.mkhc, Zpz_sc02073.1.g00080.1.sm.mkhc, Zpz_sc00522.1.g00390.1.sm.mk, Zpz_sc01900.1.g00100.1.am.mk,
Zpz_sc00379.1.g00260.1.am.mk, Zpz_sc01458.1.g00110.1.am.mk, Zpz_sc02108.1.g00020.1.sm.mkhc, Zpz_sc03118.1.g00050.1.sm.mk, Zpz_sc00006.1.g00470.1.am.mkhc, Zpz_sc00558.1.g00110.1.sm.mkhc, Zpz_sc00957.1.g00280.1.sm.mk, Zpz_sc02868.1.g00020.1.am.mk, Zpz_sc02150.1.g00020.1.sm.mkhc, Zpz_sc01483.1.g00210.1.am.mk, Zpz_sc02090.1.g00040.1.sm.mkhc, Zpz_sc00002.1.g01050.1.sm.mk, Zpz_sc00035.1.g00500.1.sm.mkhc, Zpz_sc01442.1.g00070.1.sm.mkhc, Zpz_sc00007.1.g00130.1.am.mk, Zpz_sc01162.1.g00050.1.am.mkhc, Zpz_sc01232.1.g00010.1.sm.mk, Zpz_sc00222.1.g00090.1.am.mk, Zpz_sc00327.1.g00020.1.am.mk, Zpz_sc00398.1.g00060.1.sm.mkhc, Zpz_sc00234.1.g00020.1.am.mk, Zpz_sc02323.1.g00030.1.am.mk, Zpz_sc00298.1.g00240.1.am.mkhc, Zpz_sc00780.1.g00070.1.am.mk, Zpz_sc00223.1.g00050.1.sm.mk,
Zpz_sc02844.1.g00070.1.am.mk, Zpz_sc02785.1.g00090.1.am.mk, Zpz_sc01023.1.g00030.1.sm.mkhc, Zpz_sc04200.1.g00020.1.am.mk, Zpz_sc00945.1.g00100.1.sm.mkhc, Zpz_sc02446.1.g00110.1.am.mk, Zpz_sc10369.1.g00020.1.am.mk, Zpz_sc01855.1.g00140.1.sm.mk, Zpz_sc01280.1.g00050.1.am.mkhc, Zpz_sc00088.1.g00670.1.sm.mk, Zpz_sc00412.1.g00090.1.sm.mk, Zpz_sc00861.1.g00040.1.am.mk, Zpz_sc00545.1.g00040.1.sm.mk, Zpz_sc00488.1.g00050.1.sm.mk, Zpz_sc00445.1.g00250.1.sm.mk, Zpz_sc01042.1.g00080.1.sm.mk, Zpz_sc01020.1.g00060.1.sm.mkhc, Zpz_sc00809.1.g00110.1.am.mk, Zpz_sc00100.1.g00100.1.sm.mk, Zpz_sc00107.1.g00570.1.sm.mk, Zpz_sc00956.1.g00100.1.sm.mkhc, Zpz_sc00513.1.g00060.1.sm.mk, Zpz_sc00371.1.g00340.1.am.mkhc, Zpz_sc00501.1.g00120.1.am.mk, Zpz_sc02063.1.g00010.1.sm.mk,
Zpz_sc01266.1.g00270.1.sm.mkhc, Zpz_sc01586.1.g00060.1.am.mk, Zpz_sc00167.1.g00220.1.am.mk, Zpz_sc04400.1.g00040.1.am.mk, Zpz_sc00313.1.g00150.1.sm.mk, Zpz_sc00310.1.g00270.1.sm.mk, Zpz_sc01166.1.g00010.1.sm.mk, Zpz_sc00063.1.g00210.1.am.mk, Zpz_sc00286.1.g00280.1.am.mk, Zpz_sc01948.1.g00130.1.am.mkhc, Zpz_sc03273.1.g00040.1.am.mk, Zpz_sc05096.1.g00010.1.am.mk, Zpz_sc02395.1.g00070.1.sm.mkhc, Zpz_sc01808.1.g00040.1.es.mkhc, Zpz_sc00783.1.g00200.1.sm.mk, Zpz_sc02953.1.g00080.1.sm.mk, Zpz_sc03366.1.g00050.1.sm.mk, Zpz_sc01175.1.g00030.1.am.mk, Zpz_sc00150.1.g00050.1.am.mk, Zpz_sc00585.1.g00210.1.am.mk, Zpz_sc00526.1.g00210.1.sm.mkhc, Zpz_sc00244.1.g00020.1.sm.mk, Zpz_sc00086.1.g00260.1.am.mk, Zpz_sc00532.1.g00100.1.sm.mkhc, Zpz_sc00019.1.g00340.1.am.mkhc,
Zpz_sc02393.1.g00120.1.am.mk, Zpz_sc02133.1.g00130.1.sm.mk, Zpz_sc00526.1.g00250.1.am.mk, Zpz_sc03627.1.g00010.1.am.mk, Zpz_sc00440.1.g00010.1.am.mk, Zpz_sc01045.1.g00250.1.sm.mkhc, Zpz_sc05023.1.g00020.1.am.mk, Zpz_sc00760.1.g00230.1.sm.mk, Zpz_sc00785.1.g00090.1.am.mk, Zpz_sc00448.1.g00270.1.sm.mkhc, Zpz_sc03329.1.g00020.1.am.mk, Zpz_sc00263.1.g00050.1.am.mk, Zpz_sc02118.1.g00090.1.sm.mkhc, Zpz_sc00964.1.g00150.1.am.mk, Zpz_sc00022.1.g00990.1.sm.mkhc, Zpz_sc01408.1.g00010.1.sm.mkhc, Zpz_sc03632.1.g00050.1.sm.mk, Zpz_sc02375.1.g00040.1.sm.mkhc, Zpz_sc00607.1.g00290.1.sm.mkhc, Zpz_sc03927.1.g00060.1.sm.mkhc, Zpz_sc01252.1.g00050.1.sm.mkhc, Zpz_sc00034.1.g00840.1.es.mkhc, Zpz_sc01201.1.g00140.1.sm.mk, Zpz_sc00007.1.g00760.1.sm.mkhc, Zpz_sc00267.1.g00150.1.sm.mkhc,
Zpz_sc00589.1.g00020.1.sm.mkhc, Zpz_sc00227.1.g00520.1.sm.mkhc, Zpz_sc03585.1.g00020.1.sm.mkhc, Zpz_sc02226.1.g00020.1.am.mk, Zpz_sc01938.1.g00030.1.am.mk, Zpz_sc03067.1.g00080.1.sm.mk, Zpz_sc00509.1.g00140.1.am.mk, Zpz_sc04027.1.g00010.1.sm.mk, Zpz_sc04592.1.g00020.1.sm.mkhc, Zpz_sc02399.1.g00050.1.sm.mk, Zpz_sc00298.1.g00220.1.sm.mkhc, Zpz_sc01713.1.g00100.1.am.mk, Zpz_sc00139.1.g00260.1.sm.mk, Zpz_sc00533.1.g00270.1.sm.mkhc, Zpz_sc01101.1.g00030.1.sm.mk, Zpz_sc00865.1.g00270.1.sm.mk, Zpz_sc02088.1.g00100.1.sm.mkhc, Zpz_sc00237.1.g00570.1.am.mk, Zpz_sc00079.1.g00150.1.am.mk, Zpz_sc01717.1.g00010.1.sm.mk, Zpz_sc01375.1.g00060.1.sm.mkhc, Zpz_sc00110.1.g00420.1.sm.mkhc, Zpz_sc03763.1.g00020.1.am.mk, Zpz_sc00312.1.g00260.1.sm.mk, Zpz_sc00097.1.g00740.1.sm.mkhc,
Zpz_sc01373.1.g00210.1.sm.mkhc, Zpz_sc00333.1.g00120.1.sm.mk, Zpz_sc04850.1.g00030.1.sm.mk, Zpz_sc04055.1.g00030.1.am.mk, Zpz_sc01149.1.g00040.1.sm.mk, Zpz_sc00135.1.g00030.1.am.mk, Zpz_sc00423.1.g00080.1.sm.mk, Zpz_sc02816.1.g00030.1.sm.mkhc, Zpz_sc00935.1.g00190.1.sm.mkhc, Zpz_sc03466.1.g00020.1.sm.mkhc, Zpz_sc00017.1.g00080.1.am.mk, Zpz_sc01572.1.g00150.1.am.mk, Zpz_sc00837.1.g00050.1.sm.mk, Zpz_sc00441.1.g00190.1.am.mkhc, Zpz_sc00779.1.g00100.1.sm.mkhc, Zpz_sc00843.1.g00240.1.am.mkhc, Zpz_sc01666.1.g00010.1.sm.mkhc, Zpz_sc00239.1.g00020.1.sm.mk, Zpz_sc01962.1.g00060.1.sm.mk, Zpz_sc01759.1.g00010.1.sm.mkhc, Zpz_sc00055.1.g00520.1.sm.mkhc, Zpz_sc02817.1.g00010.1.sm.mkhc, Zpz_sc01322.1.g00130.1.sm.mkhc, Zpz_sc00465.1.g00110.1.am.mk, Zpz_sc01591.1.g00140.1.sm.mk,
Zpz_sc00155.1.g00350.1.am.mk, Zpz_sc03653.1.g00040.1.sm.mk, Zpz_sc03750.1.g00050.1.am.mk, Zpz_sc02898.1.g00050.1.am.mk, Zpz_sc04304.1.g00040.1.am.mk, Zpz_sc02262.1.g00020.1.sm.mkhc, Zpz_sc04024.1.g00030.1.sm.mkhc, Zpz_sc00090.1.g00190.1.am.mk, Zpz_sc01062.1.g00050.1.sm.mkhc, Zpz_sc00804.1.g00310.1.sm.mkhc, Zpz_sc00031.1.g00320.1.sm.mk, Zpz_sc00434.1.g00360.1.sm.mk, Zpz_sc00084.1.g00450.1.sm.mkhc, Zpz_sc00359.1.g00090.1.am.mk, Zpz_sc01239.1.g00050.1.am.mkhc, Zpz_sc01954.1.g00010.1.am.mk, Zpz_sc08835.1.g00010.1.am.mk, Zpz_sc03038.1.g00030.1.am.mk, Zpz_sc02916.1.g00010.1.sm.mk, Zpz_sc02806.1.g00050.1.sm.mkhc, Zpz_sc00013.1.g00920.1.sm.mkhc, Zpz_sc01829.1.g00070.1.sm.mkhc, Zpz_sc00107.1.g00130.1.sm.mkhc, Zpz_sc00939.1.g00010.1.am.mk, Zpz_sc00527.1.g00280.1.sm.mk

Regulon: Zpz_sc02755.1.g00070.1.am.mk targets
